7,8-dihydroneopterin triphosphate biosynthesis in Pseudomonas flexibilis

Class: Cofactor biosynthesis. Proteins placed by automatic annotation (unreviewed entries).

Sub-pathway: 7,8-dihydroneopterin triphosphate from GTP
Step 1 of 1: GTP cyclohydrolase I (EC 3.5.4.16). Genes: folE (PT85_07090, A0A0B2D6W3)
  GTP + H2O = 7,8-dihydroneopterin 3'-triphosphate + formate + H(+) [RHEA:17473]
